RNA processing > organelle machinery > RNA modification > C-to-U RNA editing > PPR-type RNA editing factor activities > RNA editing factor (MEF3)
Arabidopsis thaliana, MapMan bin assignment (MapMan store resource 532)

Identifier: 16.6.2.2.4.4
Parent bin: RNA processing > organelle machinery > RNA modification > C-to-U RNA editing > PPR-type RNA editing factor activities

Genes assigned to this bin (1):
- MEF3 (Pentatricopeptide repeat (PPR) superfamily protein)
